Valine, leucine and isoleucine degradation - Formica exsecta (narrow-headed ant)
KEGG pathway fex00280
Organism: Formica exsecta (narrow-headed ant) (Eukaryotes > Animals > Insects > Hymenoptera)
Derived from the reference map by orthology, which does not show that the pathway is active here.
Class: Metabolism > Amino acid metabolism

## Leucine degradation, leucine => acetoacetate + acetyl-CoA (module M00036, complete in this genome)
(1) L-Leucine <=> 4-Methyl-2-oxopentanoate. L-Leucine + 2-Oxoglutarate <=> 4-Methyl-2-oxopentanoate + L-Glutamate (R01090, EC 2.6.1.42). Catalysed by branched-chain amino acid aminotransferase: Bcat (115238372).
(2) 4-Methyl-2-oxopentanoate + Enzyme N6-(lipoyl)lysine => [Dihydrolipoyllysine-residue (2-methylpropanoyl)transferase] S-(3-methylbutanoyl)dihydrolipoyllysine. 4-Methyl-2-oxopentanoate + Thiamin diphosphate <=> 3-Methyl-1-hydroxybutyl-ThPP + CO2 (R07601, EC 1.2.4.4). Catalysed by 2-oxoisovalerate dehydrogenase E1 component subunit alpha: BckdhA (115237390); 2-oxoisovalerate dehydrogenase E1 component subunit beta: BckdhB (115235654). Then: 3-Methyl-1-hydroxybutyl-ThPP + Enzyme N6-(lipoyl)lysine <=> [Dihydrolipoyllysine-residue (2-methylpropanoyl)transferase] S-(3-methylbutanoyl)dihydrolipoyllysine + Thiamin diphosphate (R07602, EC 1.2.4.4). Catalysed by 2-oxoisovalerate dehydrogenase E1 component subunit alpha: BckdhA; 2-oxoisovalerate dehydrogenase E1 component subunit beta: BckdhB.
(3) [Dihydrolipoyllysine-residue (2-methylpropanoyl)transferase] S-(3-methylbutanoyl)dihydrolipoyllysine => 3-Methylbutanoyl-CoA + Enzyme N6-(dihydrolipoyl)lysine. 3-Methylbutanoyl-CoA + Enzyme N6-(dihydrolipoyl)lysine <=> CoA + [Dihydrolipoyllysine-residue (2-methylpropanoyl)transferase] S-(3-methylbutanoyl)dihydrolipoyllysine (R04097, EC 2.3.1.168). Catalysed by 2-oxoisovalerate dehydrogenase E2 component (dihydrolipoyl transacylase): Dbct (115242229).
(4) Enzyme N6-(dihydrolipoyl)lysine => Enzyme N6-(lipoyl)lysine. Enzyme N6-(dihydrolipoyl)lysine + NAD+ <=> Enzyme N6-(lipoyl)lysine + NADH + H+ (R07618, EC 1.8.1.4). Catalysed by dihydrolipoyl dehydrogenase: 115245189.
(5) From the product of step 3: 3-Methylbutanoyl-CoA => 3-Methylcrotonyl-CoA. 3-Methylbutanoyl-CoA + FAD <=> 3-Methylcrotonyl-CoA + FADH2 (R04095, EC 1.3.8.4, 1.3.8.7). Catalysed by acyl-CoA dehydrogenase: Mcad (115232857); isovaleryl-CoA dehydrogenase: 115235573, 115235574.
(6) 3-Methylcrotonyl-CoA => 3-Methylglutaconyl-CoA. ATP + 3-Methylcrotonyl-CoA + HCO3- <=> ADP + Orthophosphate + 3-Methylglutaconyl-CoA (R04138, EC 6.4.1.4). Catalysed by 3-methylcrotonyl-CoA carboxylase alpha subunit: Mccc1 (115239008); 3-methylcrotonyl-CoA carboxylase beta subunit: Mccc2 (115239915), 115239997.
(7) 3-Methylglutaconyl-CoA <=> (S)-3-Hydroxy-3-methylglutaryl-CoA. (S)-3-Hydroxy-3-methylglutaryl-CoA <=> 3-Methylglutaconyl-CoA + H2O (R02085, EC 4.2.1.18). Catalysed by methylglutaconyl-CoA hydratase: 115235996.
(8) (S)-3-Hydroxy-3-methylglutaryl-CoA => Acetoacetate. (S)-3-Hydroxy-3-methylglutaryl-CoA <=> Acetyl-CoA + Acetoacetate (R01360, EC 4.1.3.4). Catalysed by hydroxymethylglutaryl-CoA lyase: 115241558.

## Further reactions
- 3-Methyl-2-oxobutanoic acid + Thiamin diphosphate => 2-Methyl-1-hydroxypropyl-ThPP. 3-Methyl-2-oxobutanoic acid + Thiamin diphosphate <=> 2-Methyl-1-hydroxypropyl-ThPP + CO2 (R07599, EC 1.2.4.4). Catalysed by 2-oxoisovalerate dehydrogenase E1 component subunit alpha: BckdhA; 2-oxoisovalerate dehydrogenase E1 component subunit beta: BckdhB.
- 2-Methyl-1-hydroxypropyl-ThPP + Enzyme N6-(lipoyl)lysine <=> [Dihydrolipoyllysine-residue (2-methylpropanoyl)transferase] S-(2-methylpropanoyl)dihydrolipoyllysine + Thiamin diphosphate (R07600, EC 1.2.4.4). Catalysed by 2-oxoisovalerate dehydrogenase E1 component subunit alpha: BckdhA; 2-oxoisovalerate dehydrogenase E1 component subunit beta: BckdhB.
- (S)-3-Methyl-2-oxopentanoic acid + Thiamin diphosphate => 2-Methyl-1-hydroxybutyl-ThPP. (S)-3-Methyl-2-oxopentanoic acid + Thiamin diphosphate <=> 2-Methyl-1-hydroxybutyl-ThPP + CO2 (R07603, EC 1.2.4.4). Catalysed by 2-oxoisovalerate dehydrogenase E1 component subunit alpha: BckdhA; 2-oxoisovalerate dehydrogenase E1 component subunit beta: BckdhB.
- Enzyme N6-(lipoyl)lysine + 2-Methyl-1-hydroxybutyl-ThPP => [Dihydrolipoyllysine-residue (2-methylpropanoyl)transferase] S-(2-methylbutanoyl)dihydrolipoyllysine + Thiamin diphosphate. 2-Methyl-1-hydroxybutyl-ThPP + Enzyme N6-(lipoyl)lysine <=> [Dihydrolipoyllysine-residue (2-methylpropanoyl)transferase] S-(2-methylbutanoyl)dihydrolipoyllysine + Thiamin diphosphate (R07604, EC 1.2.4.4). Catalysed by 2-oxoisovalerate dehydrogenase E1 component subunit alpha: BckdhA; 2-oxoisovalerate dehydrogenase E1 component subunit beta: BckdhB.
- [Dihydrolipoyllysine-residue (2-methylpropanoyl)transferase] S-(2-methylbutanoyl)dihydrolipoyllysine => (S)-2-Methylbutanoyl-CoA + Enzyme N6-(dihydrolipoyl)lysine. (S)-2-Methylbutanoyl-CoA + Enzyme N6-(dihydrolipoyl)lysine <=> CoA + [Dihydrolipoyllysine-residue (2-methylpropanoyl)transferase] S-(2-methylbutanoyl)dihydrolipoyllysine (R03174, EC 2.3.1.168). Catalysed by 2-oxoisovalerate dehydrogenase E2 component (dihydrolipoyl transacylase): Dbct.
- (S)-2-Methylbutanoyl-CoA => 2-Methylbut-2-enoyl-CoA. (S)-2-Methylbutanoyl-CoA + Acceptor <=> 2-Methylbut-2-enoyl-CoA + Reduced acceptor (R03172, EC 1.3.8.1, 1.3.8.5, 1.3.8.7). Catalysed by butyryl-CoA dehydrogenase: Arc42 (115242343); acyl-CoA dehydrogenase: Mcad; short-chain 2-methylacyl-CoA dehydrogenase: 115239064.
- 2-Methylbut-2-enoyl-CoA => (2S,3S)-3-Hydroxy-2-methylbutanoyl-CoA. (2S,3S)-3-Hydroxy-2-methylbutanoyl-CoA <=> 2-Methylbut-2-enoyl-CoA + H2O (R04204, EC 4.2.1.17). Catalysed by enoyl-CoA hydratase: Echs1 (115244977); enoyl-CoA hydratase / long-chain 3-hydroxyacyl-CoA dehydrogenase: Mtpalpha (115242387).
- (2S,3S)-3-Hydroxy-2-methylbutanoyl-CoA <=> 2-Methylacetoacetyl-CoA. (2S,3S)-3-Hydroxy-2-methylbutanoyl-CoA + NAD+ <=> 2-Methylacetoacetyl-CoA + NADH + H+ (R04203, EC 1.1.1.178, 1.1.1.35). Catalysed by 3-hydroxyacyl-CoA dehydrogenase / 3-hydroxy-2-methylbutyryl-CoA dehydrogenase: scu (115245137).
- 2-Methylacetoacetyl-CoA => Propanoyl-CoA + Acetyl-CoA. Propanoyl-CoA + Acetyl-CoA <=> CoA + 2-Methylacetoacetyl-CoA (R00927, EC 2.3.1.16). Catalysed by acetyl-CoA acyltransferase 2: yip2 (115241275); acetyl-CoA acyltransferase: Mtpbeta (115243720).
- Acetyl-CoA <=> Acetoacetyl-CoA. 2 Acetyl-CoA <=> CoA + Acetoacetyl-CoA (R00238, EC 2.3.1.16, 2.3.1.9). Catalysed by acetyl-CoA C-acetyltransferase: Acat1 (115241159), Acat2 (115242507); acetyl-CoA acyltransferase 2: yip2; acetyl-CoA acyltransferase: Mtpbeta.
- Acetyl-CoA + Acetoacetyl-CoA => (S)-3-Hydroxy-3-methylglutaryl-CoA. (S)-3-Hydroxy-3-methylglutaryl-CoA + CoA <=> Acetyl-CoA + H2O + Acetoacetyl-CoA (R01978, EC 2.3.3.10). Catalysed by hydroxymethylglutaryl-CoA synthase: Hmgs (115239886).
- [Dihydrolipoyllysine-residue (2-methylpropanoyl)transferase] S-(2-methylpropanoyl)dihydrolipoyllysine => 2-Methylpropanoyl-CoA + Enzyme N6-(dihydrolipoyl)lysine. 2-Methylpropanoyl-CoA + Enzyme N6-(dihydrolipoyl)lysine <=> CoA + [Dihydrolipoyllysine-residue (2-methylpropanoyl)transferase] S-(2-methylpropanoyl)dihydrolipoyllysine (R02662, EC 2.3.1.168). Catalysed by 2-oxoisovalerate dehydrogenase E2 component (dihydrolipoyl transacylase): Dbct.
- 2-Methylpropanoyl-CoA => 2-Methylprop-2-enoyl-CoA. 2-Methylpropanoyl-CoA + Acceptor <=> 2-Methylprop-2-enoyl-CoA + Reduced acceptor (R02661, EC 1.3.8.1, 1.3.8.5, 1.3.8.7). Catalysed by butyryl-CoA dehydrogenase: Arc42; acyl-CoA dehydrogenase: Mcad; short-chain 2-methylacyl-CoA dehydrogenase: 115239064.
- 2-Methylprop-2-enoyl-CoA => (S)-3-Hydroxyisobutyryl-CoA. 2-Methylprop-2-enoyl-CoA + H2O <=> (S)-3-Hydroxyisobutyryl-CoA (R04224, EC 4.2.1.17). Catalysed by enoyl-CoA hydratase: Echs1; enoyl-CoA hydratase / long-chain 3-hydroxyacyl-CoA dehydrogenase: Mtpalpha.
- (S)-3-Hydroxyisobutyryl-CoA => (S)-3-Hydroxyisobutyrate. (S)-3-Hydroxyisobutyryl-CoA + H2O <=> CoA + (S)-3-Hydroxyisobutyrate (R05064, EC 3.1.2.4). Catalysed by 3-hydroxyisobutyryl-CoA hydrolase: Hibch (115233907).
- (S)-3-Hydroxyisobutyrate <=> (S)-Methylmalonate semialdehyde. (S)-3-Hydroxyisobutyrate + NAD+ <=> (S)-Methylmalonate semialdehyde + NADH + H+ (R05066, EC 1.1.1.31). Catalysed by 3-hydroxyisobutyrate/3-hydroxypropionate dehydrogenase: 115237303.
- (S)-Methylmalonate semialdehyde => Methylmalonate. (S)-Methylmalonate semialdehyde + NAD+ + H2O <=> Methylmalonate + NADH + H+ (R03869, EC 1.2.1.3). Catalysed by aldehyde dehydrogenase (NAD+): 115235576, Aldh (115241601); aldehyde dehydrogenase family 7 member A1: Aldh7A1 (115244619).
- 3-Methylcrotonyl-CoA <=> 3-Hydroxyisovaleryl-CoA. 3-Hydroxyisovaleryl-CoA <=> 3-Methylcrotonyl-CoA + H2O (R04137, EC 4.2.1.17). Catalysed by enoyl-CoA hydratase: Echs1; enoyl-CoA hydratase / long-chain 3-hydroxyacyl-CoA dehydrogenase: Mtpalpha.
- Acetoacetate <=> Acetoacetyl-CoA. Succinyl-CoA + Acetoacetate <=> Succinate + Acetoacetyl-CoA (R00410, EC 2.8.3.5). Catalysed by 3-oxoacid CoA-transferase: SCOT (115236702).
- L-Valine <=> 3-Methyl-2-oxobutanoic acid. L-Valine + 2-Oxoglutarate <=> 3-Methyl-2-oxobutanoic acid + L-Glutamate (R01214, EC 2.6.1.42). Catalysed by branched-chain amino acid aminotransferase: Bcat.
- 2-Methyl-3-oxopropanoate => Propanoyl-CoA. 2-Methyl-3-oxopropanoate + CoA + NAD+ <=> Propanoyl-CoA + CO2 + NADH + H+ (R00922, EC 1.2.1.27). Catalysed by malonate-semialdehyde dehydrogenase (acetylating) / methylmalonate-semialdehyde dehydrogenase: 115232820.
- L-Isoleucine <=> (S)-3-Methyl-2-oxopentanoic acid. L-Isoleucine + 2-Oxoglutarate <=> (S)-3-Methyl-2-oxopentanoic acid + L-Glutamate (R02199, EC 2.6.1.42). Catalysed by branched-chain amino acid aminotransferase: Bcat.
- L-3-Aminoisobutanoate <=> (S)-Methylmalonate semialdehyde. L-3-Aminoisobutanoate + 2-Oxoglutarate <=> (S)-Methylmalonate semialdehyde + L-Glutamate (R04188, EC 2.6.1.22). Catalysed by 4-aminobutyrate aminotransferase / (S)-3-amino-2-methylpropionate transaminase: 115235831, 115235832.

## Compounds on the reference map, across all species
Acetyl-CoA; Thiamin diphosphate; Succinyl-CoA; Propanoyl-CoA; L-Leucine; 3-Methyl-2-oxobutanoic acid; Acetoacetate; L-Valine; 4-Methyl-2-oxopentanoate; Acetoacetyl-CoA; 2-Methyl-3-oxopropanoate; (S)-3-Hydroxy-3-methylglutaryl-CoA; L-Isoleucine; 2-Methylpropanoyl-CoA; (S)-3-Methyl-2-oxopentanoic acid; (S)-Methylmalonyl-CoA; (R)-3-Amino-2-methylpropanoate; (R)-Methylmalonyl-CoA; Methylmalonate; 3-Methylbutanoyl-CoA; 3-Methylcrotonyl-CoA; 3-Methylglutaconyl-CoA; L-3-Aminoisobutanoate; 2-Methylacetoacetyl-CoA; 2-Methylbut-2-enoyl-CoA; 2-Methylprop-2-enoyl-CoA; (2S,3S)-3-Hydroxy-2-methylbutanoyl-CoA; Branched chain fatty acid; 3-Hydroxyisovaleryl-CoA; (S)-3-Hydroxyisobutyryl-CoA; (S)-3-Hydroxyisobutyrate; (S)-Methylmalonate semialdehyde; Enzyme N6-(lipoyl)lysine; Enzyme N6-(dihydrolipoyl)lysine; 3-Methyl-1-hydroxybutyl-ThPP; [Dihydrolipoyllysine-residue (2-methylpropanoyl)transferase] S-(3-methylbutanoyl)dihydrolipoyllysine; 2-Methyl-1-hydroxypropyl-ThPP; [Dihydrolipoyllysine-residue (2-methylpropanoyl)transferase] S-(2-methylpropanoyl)dihydrolipoyllysine; 2-Methyl-1-hydroxybutyl-ThPP; [Dihydrolipoyllysine-residue (2-methylpropanoyl)transferase] S-(2-methylbutanoyl)dihydrolipoyllysine; (S)-2-Methylbutanoyl-CoA; 3-Hydroxyisovalerate

## Modules complete in this genome
- Leucine degradation, leucine => acetoacetate + acetyl-CoA (M00036)

## Related pathways
- Citrate cycle (TCA cycle); Pyrimidine metabolism; Valine, leucine and isoleucine biosynthesis; Propanoate metabolism; Terpenoid backbone biosynthesis
